L-leucine biosynthesis in Sulfurovum indicum

Class: Amino-acid biosynthesis. Proteins placed by automatic annotation (unreviewed entries).

Sub-pathway: L-leucine from 3-methyl-2-oxobutanoate
Step 1 of 4: 2-isopropylmalate synthase (EC 2.3.3.13). Genes: leuA (IMZ28_02275, A0A7M1S4J2)
  3-methyl-2-oxobutanoate + acetyl-CoA + H2O = (2S)-2-isopropylmalate + CoA + H(+) [RHEA:21524]
Step 2 of 4: 3-isopropylmalate dehydratase (EC 4.2.1.33). Genes: leuC (IMZ28_10080, A0A7M1S439), leuD (IMZ28_03375, A0A7M1S528)
  (2R,3S)-3-isopropylmalate = (2S)-2-isopropylmalate [RHEA:32287]
Step 3 of 4: 3-isopropylmalate dehydrogenase (EC 1.1.1.85). Genes: leuB (IMZ28_03380, A0A7M1S5T6)
  (2R,3S)-3-isopropylmalate + NAD(+) = 4-methyl-2-oxopentanoate + CO2 + NADH [RHEA:32271]
Step 4 of 4: branched-chain-amino-acid transaminase (EC 2.6.1.42). Genes: ilvE (IMZ28_09590, A0A7M1S2K6)
  L-isoleucine + 2-oxoglutarate = (S)-3-methyl-2-oxopentanoate + L-glutamate [RHEA:24801]
  L-leucine + 2-oxoglutarate = 4-methyl-2-oxopentanoate + L-glutamate [RHEA:18321]
  L-valine + 2-oxoglutarate = 3-methyl-2-oxobutanoate + L-glutamate [RHEA:24813]
